Pathway: Efferocytosis - Bremia lactucae (lettuce downy mildew)
KEGG pathway blac04148
Organism: Bremia lactucae (lettuce downy mildew) (Eukaryotes > Protists > Stramenopiles > Oomycetes)
The steps and any description are KEGG's general ones. This genome's genes are matched to them by orthology.
Only part of this genome's gene assignments is listed here.
Class: Cellular Processes > Transport and catabolism

Interactions and regulation (reference wiring, genes placed by orthology)
- CCR75_001859 group (CCR75_001859, CCR75_002347, CCR75_007062, CCR75_007199, CCR75_008340) changes state to Phosphatidylserine.
- CCR75_005949 group (CCR75_005949, CCR75_004272, CCR75_001850, CCR75_006913, CCR75_006915, CCR75_003132, CCR75_009442) binds CCR75_000249.

Genes
- CCR75_001047 (94344823): ubiquinol-cytochrome c reductase iron-sulfur subunit [K00411; EC 7.1.1.8]
- CCR75_008438 (94352161): arginase [K01476; EC 3.5.3.1]
- CCR75_000987 (94344763): Ras-related C3 botulinum toxin substrate 1 [K04392]
- CCR75_009402 (94353113): sphingosine kinase [K04718; EC 2.7.1.91]
- CCR75_000249 (94344028): Ras-related protein Rab-7A [K07897; EC 3.6.5.2]
- CCR75_000034 (94343813): calreticulin [K08057]
- CCR75_001110 (94344886): carnitine O-palmitoyltransferase 1, liver isoform [K08765; EC 2.3.1.21]
- CCR75_001111 (94344887): carnitine O-palmitoyltransferase 1, liver isoform [K08765; EC 2.3.1.21]
- CCR75_001859 (94345631): phospholipid-transporting ATPase [K14802; EC 7.6.2.1]
- CCR75_002347 (94346115): phospholipid-transporting ATPase [K14802; EC 7.6.2.1]
- CCR75_007062 (94350797): phospholipid-transporting ATPase [K14802; EC 7.6.2.1]
- CCR75_007199 (94350933): phospholipid-transporting ATPase [K14802; EC 7.6.2.1]
- CCR75_008340 (94352064): phospholipid-transporting ATPase [K14802; EC 7.6.2.1]
- CCR75_004472 (94348229): vacuolar protein sorting-associated protein 8 [K20178]
- CCR75_005949 (94349694): vacuolar protein sorting-associated protein 11 [K20179]
- CCR75_004272 (94348029): vacuolar protein sorting-associated protein 18 [K20181]
- CCR75_001850 (94345622): vacuolar protein sorting-associated protein 33A [K20182]
- CCR75_006913 (94350649): vacuolar protein sorting-associated protein 33A [K20182]
- CCR75_006915 (94350651): vacuolar protein sorting-associated protein 33A [K20182]
- CCR75_003132 (94346900): Vam6/Vps39-like protein vacuolar protein sorting-associated protein 39 [K20183]
- CCR75_009442 (94353152): Vam6/Vps39-like protein vacuolar protein sorting-associated protein 39 [K20183]
